138851.4 (emmamglass/ProbioticsAndWomensHealth): Sulfur metabolism
Organism: Treponema parvum
3 reactions and 3 genes.
The model file names no subsystems; reactions are grouped by the subsystem or pathway that their identifiers have in BiGG, VMH, KEGG or MetaCyc, so a group may be only a fragment of its pathway.
Gene identifiers with a prefix, such as kal:KALB_1057, appear to be sequence matches in KEGG and can belong to other species.

reaction | equation | compartment | EC | gene rule | PMID
alkanesulfonate, reduced-FMN:oxygen oxidoreductase | Alkanesulfonate + O2 + FMNH2 ⇌ Sulfite + H2O + FMN + RCHO | cytosol | 1.14.14.5 | kal:KALB_1057 or pam:PANA_1376 | -
3'-Phospho-5'-Adenylyl Sulfate 3'-Phosphohydrolase | H2O + 3-phosphoadenylylsulfate → Phosphate + APS | cytosol | 3.1.3.7 | tsu:Tresu_1423 | -
Methanethiol:oxygen oxidoreductase | H2O + O2 + MTTL → H2O2 + Formaldehyde + H+ + H2S | cytosol | 1.8.3.4 | - | -

Genes: kal:KALB_1057, pam:PANA_1376, tsu:Tresu_1423